L-proline biosynthesis in Cryobacterium glaciale

Class: Amino-acid biosynthesis. Proteins placed by automatic annotation (unreviewed entries).

Sub-pathway: L-glutamate 5-semialdehyde from L-glutamate
Step 1 of 2: glutamate 5-kinase (EC 2.7.2.11). Genes: proB (E3O06_03340, A0A4R8V5J0), proB (E3O06_03370, A0A4V3I8U9)
  L-glutamate + ATP = L-glutamyl 5-phosphate + ADP [RHEA:14877]
Step 2 of 2: glutamate-5-semialdehyde dehydrogenase (EC 1.2.1.41). Genes: proA (E3O06_03335, A0A4R8V2B9)
  L-glutamate 5-semialdehyde + phosphate + NADP(+) = L-glutamyl 5-phosphate + NADPH + H(+) [RHEA:19541]

Sub-pathway: L-proline from L-glutamate 5-semialdehyde
Step 1 of 1: pyrroline-5-carboxylate reductase (EC 1.5.1.2). Genes: proC (E3O06_17205, A0A4R8UMM1)
  L-proline + NAD(+) = (S)-1-pyrroline-5-carboxylate + NADH + 2 H(+) [RHEA:14105]
  L-proline + NADP(+) = (S)-1-pyrroline-5-carboxylate + NADPH + 2 H(+) [RHEA:14109]

Not placed at a step:
Other members. Genes: rocD (E3O06_10710, A0A4R8UUB5)
